AGORA2 Sphingobium amiense NBRC 102518: Glycerophospholipid metabolism (part 2 of 2)
Organism: Sphingobium amiense NBRC 102518
158 reactions and 20 genes.

82. anteisoheptadecanoyl-phosphatidate cytidylyltransferase (DASYNAI17), EC 2.7.7.41
   CTP + H+ + 1,2-dianteisoheptadecanoyl-sn-glycerol 3-phosphate (14-methyl-hexadecanoyl, anteiso-C17) => CDP-1,2-dianteisoheptadecanoylglycerol (14-methyl-hexadecanoyl, anteiso-C17) + Diphosphate  (cytosol)
   Genes: SAM01S_RS07745
   MetaNetX MNXR80502

83. anteisoheptadecanoyl-CDPdiacylglycerolsn-glycerol-3-phosphate 3-phosphatidyltransferase (PGSAAI17), EC 2.7.8.5
   CDP-1,2-dianteisoheptadecanoylglycerol (14-methyl-hexadecanoyl, anteiso-C17) + Glycerol 3-phosphate => CMP + H+ + Phosphatidylglycerophosphate (14-methyl-hexadecanoyl, anteiso-C17)  (cytosol)
   Genes: SAM01S_RS17845
   MetaNetX MNXR28717

84. anteisoheptadecanoyl-Phosphatidylglycerophosphate phosphohydrolase (PGPPAI17), EC 3.1.3.27
   H2O + Phosphatidylglycerophosphate (14-methyl-hexadecanoyl, anteiso-C17) => Phosphatidylglycerol (14-methyl-hexadecanoyl, anteiso-C17) + phosphate  (cytosol)
   MetaNetX MNXR28723

85. anteisoheptadecanoyl-CDPdiacylglycerol-serine O-phosphatidyltransferase (PSSAAI17), EC 2.7.8.8
   CDP-1,2-dianteisoheptadecanoylglycerol (14-methyl-hexadecanoyl, anteiso-C17) + L-serine => CMP + H+ + Phosphatidylserine (14-methyl-hexadecanoyl, anteiso-C17)  (cytosol)
   Genes: SAM01S_RS07780
   MetaNetX MNXR28684

86. anteisoheptadecanoyl-phosphatidylserine decarboxylase (PSDAI17), EC 4.1.1.65
   H+ + Phosphatidylserine (14-methyl-hexadecanoyl, anteiso-C17) => CO2 + Phosphatidylethanolamine (14-methyl-hexadecanoyl, anteiso-C17)  (cytosol)
   Genes: SAM01S_RS07785
   MetaNetX MNXR28690

87. isotetradecanoyl-glycerol-3-phosphate O-acyltransferase (G3PATI14), EC 2.3.1.15
   Glycerol 3-phosphate + H+ + fa1coa,Iso-C14:0 CoA Isotetradecanoyl-CoA => 1-isotetradecanoyl-sn-glycerol 3-phosphate (12-methyl-tridecanoyl, iso-C14) + CoA  (cytosol)
   Genes: SAM01S_RS04945 and SAM01S_RS08635
   MetaNetX MNXR28664

88. isotetradecanoyl-1-acylglycerol-3-phosphate O-acyltransferase (ACOAAGPATI14), EC 2.3.1.51
   1-isotetradecanoyl-sn-glycerol 3-phosphate (12-methyl-tridecanoyl, iso-C14) + fa1coa,Iso-C14:0 CoA Isotetradecanoyl-CoA => CoA + H+ + 1,2-diisotetradecanoyl-sn-glycerol 3-phosphate (12-methyl-tridecanoyl, iso-C14)  (cytosol)
   Genes: SAM01S_RS04855 or SAM01S_RS00310 or SAM01S_RS17850
   MetaNetX MNXR28673

89. isotetradecanoyl-phosphatidate cytidylyltransferase (DASYNI14), EC 2.7.7.41
   CTP + H+ + 1,2-diisotetradecanoyl-sn-glycerol 3-phosphate (12-methyl-tridecanoyl, iso-C14) => CDP-1,2-diisotetradecanoylglycerol (12-methyl-tridecanoyl, iso-C14) + Diphosphate  (cytosol)
   Genes: SAM01S_RS07745
   MetaNetX MNXR80503

90. isotetradecanoyl-CDPdiacylglycerolsn-glycerol-3-phosphate 3-phosphatidyltransferase (PGSAI14), EC 2.7.8.5
   CDP-1,2-diisotetradecanoylglycerol (12-methyl-tridecanoyl, iso-C14) + Glycerol 3-phosphate => CMP + H+ + Phosphatidylglycerophosphate (12-methyltridecanoyl, iso-C14)  (cytosol)
   Genes: SAM01S_RS17845
   MetaNetX MNXR28718

91. isotetradecanoyl-CDPdiacylglycerol-serine O-phosphatidyltransferase (PSSAI14), EC 2.7.8.8
   CDP-1,2-diisotetradecanoylglycerol (12-methyl-tridecanoyl, iso-C14) + L-serine => CMP + H+ + Phosphatidylserine (12-methyl-tridecanoyl, iso-C14)  (cytosol)
   Genes: SAM01S_RS07780
   MetaNetX MNXR28685

92. isotetradecanoyl-phosphatidylserine decarboxylase (PSDI14), EC 4.1.1.65
   H+ + Phosphatidylserine (12-methyl-tridecanoyl, iso-C14) => CO2 + Phosphatidylethanolamine (12-methyl-tridecanoyl, iso-C14)  (cytosol)
   Genes: SAM01S_RS07785
   MetaNetX MNXR28691

93. isopentadecanoyl-glycerol-3-phosphate O-acyltransferase (G3PATI15), EC 2.3.1.15
   Glycerol 3-phosphate + H+ + fa3coa,Iso-C15:0 CoA Isopentadecanoyl-CoA => 1-isopentadecanoyl-sn-glycerol 3-phosphate (13-methyl-tetradecanoyl, iso-C15) + CoA  (cytosol)
   Genes: SAM01S_RS04945 and SAM01S_RS08635
   MetaNetX MNXR28665

94. isopentadecanoyl-1-acylglycerol-3-phosphate O-acyltransferase (ACOAAGPATI15), EC 2.3.1.51
   1-isopentadecanoyl-sn-glycerol 3-phosphate (13-methyl-tetradecanoyl, iso-C15) + fa3coa,Iso-C15:0 CoA Isopentadecanoyl-CoA => CoA + H+ + 1,2-diisopentadecanoyl-sn-glycerol 3-phosphate (13-methyl-tetradecanoyl, iso-C15)  (cytosol)
   Genes: SAM01S_RS17850 or SAM01S_RS00310 or SAM01S_RS04855
   MetaNetX MNXR28674

95. isopentadecanoyl-phosphatidate cytidylyltransferase (DASYNI15), EC 2.7.7.41
   CTP + H+ + 1,2-diisopentadecanoyl-sn-glycerol 3-phosphate (13-methyl-tetradecanoyl, iso-C15) => CDP-1,2-diisopentadecanoylglycerol (13-methyl-tetradecanoyl, iso-C15) + Diphosphate  (cytosol)
   Genes: SAM01S_RS07745
   MetaNetX MNXR80504

96. isopentadecanoyl-CDPdiacylglycerolsn-glycerol-3-phosphate 3-phosphatidyltransferase (PGSAI15), EC 2.7.8.5
   CDP-1,2-diisopentadecanoylglycerol (13-methyl-tetradecanoyl, iso-C15) + Glycerol 3-phosphate => CMP + H+ + Phosphatidylglycerophosphate (13-methyltetradecanoyl, iso-C15)  (cytosol)
   Genes: SAM01S_RS17845
   MetaNetX MNXR28719

97. isopentadecanoyl-CDPdiacylglycerol-serine O-phosphatidyltransferase (PSSAI15), EC 2.7.8.8
   CDP-1,2-diisopentadecanoylglycerol (13-methyl-tetradecanoyl, iso-C15) + L-serine => CMP + H+ + Phosphatidylserine (13-methyl-tetradecanoyl, iso-C15)  (cytosol)
   Genes: SAM01S_RS07780
   MetaNetX MNXR28686

98. isopentadecanoyl-phosphatidylserine decarboxylase (PSDI15), EC 4.1.1.65
   H+ + Phosphatidylserine (13-methyl-tetradecanoyl, iso-C15) => CO2 + Phosphatidylethanolamine (13-methyl-tetradecanoyl, iso-C15)  (cytosol)
   Genes: SAM01S_RS07785
   MetaNetX MNXR28692

99. isohexadecanoyl-glycerol-3-phosphate O-acyltransferase (G3PATI16), EC 2.3.1.15
   Glycerol 3-phosphate + H+ + fa6coa,Iso-C16:0 CoA Isohexadecanoyl-CoA => 1-isohexadecanoyl-sn-glycerol 3-phosphate (14-methyl-pentadecanoyl, iso-C16) + CoA  (cytosol)
   Genes: SAM01S_RS04945 and SAM01S_RS08635
   MetaNetX MNXR28667

100. isohexadecanoyl-1-acylglycerol-3-phosphate O-acyltransferase (ACOAAGPATI16), EC 2.3.1.51
   1-isohexadecanoyl-sn-glycerol 3-phosphate (14-methyl-pentadecanoyl, iso-C16) + fa6coa,Iso-C16:0 CoA Isohexadecanoyl-CoA => CoA + H+ + 1,2-diisohexadecanoyl-sn-glycerol 3-phosphate (14-methyl-pentadecanoyl, iso-C16)  (cytosol)
   Genes: SAM01S_RS00310 or SAM01S_RS04855 or SAM01S_RS17850
   MetaNetX MNXR28676

101. isohexadecanoyl-phosphatidate cytidylyltransferase (DASYNI16), EC 2.7.7.41
   CTP + H+ + 1,2-diisohexadecanoyl-sn-glycerol 3-phosphate (14-methyl-pentadecanoyl, iso-C16) => CDP-1,2-diisohexadecanoylglycerol (14-methyl-pentadecanoyl, iso-C16) + Diphosphate  (cytosol)
   Genes: SAM01S_RS07745
   MetaNetX MNXR80506

102. isohexadecanoyl-CDPdiacylglycerolsn-glycerol-3-phosphate 3-phosphatidyltransferase (PGSAI16), EC 2.7.8.5
   CDP-1,2-diisohexadecanoylglycerol (14-methyl-pentadecanoyl, iso-C16) + Glycerol 3-phosphate => CMP + H+ + Phosphatidylglycerophosphate (14-methylpentadecanoyl, iso-C16)  (cytosol)
   Genes: SAM01S_RS17845
   MetaNetX MNXR28721

103. isohexadecanoyl-CDPdiacylglycerol-serine O-phosphatidyltransferase (PSSAI16), EC 2.7.8.8
   CDP-1,2-diisohexadecanoylglycerol (14-methyl-pentadecanoyl, iso-C16) + L-serine => CMP + H+ + Phosphatidylserine (14-methyl-pentadecanoyl, iso-C16)  (cytosol)
   Genes: SAM01S_RS07780
   MetaNetX MNXR28688

104. isohexadecanoyl-phosphatidylserine decarboxylase (PSDI16), EC 4.1.1.65
   H+ + Phosphatidylserine (14-methyl-pentadecanoyl, iso-C16) => CO2 + Phosphatidylethanolamine (14-methyl-pentadecanoyl, iso-C16)  (cytosol)
   Genes: SAM01S_RS07785
   MetaNetX MNXR28694

105. isoheptadecanoyl-glycerol-3-phosphate O-acyltransferase (G3PATI17), EC 2.3.1.15
   Glycerol 3-phosphate + fa11coa, Iso-C17:0 CoA Isoheptadecanoyl-CoA => 1-isoheptadecanoyl-sn-glycerol 3-phosphate (15-methyl-hexadecanoyl, iso-C17) + CoA  (cytosol)
   Genes: SAM01S_RS08635 and SAM01S_RS04945
   MetaNetX MNXR28662

106. isoheptadecanoyl-1-acylglycerol-3-phosphate O-acyltransferase (ACOAAGPATI17), EC 2.3.1.51
   1-isoheptadecanoyl-sn-glycerol 3-phosphate (15-methyl-hexadecanoyl, iso-C17) + fa11coa, Iso-C17:0 CoA Isoheptadecanoyl-CoA => CoA + 1,2-diisoheptadecanoyl-sn-glycerol 3-phosphate (15-methyl-hexadecanoyl, iso-C17)  (cytosol)
   Genes: SAM01S_RS17850 or SAM01S_RS00310 or SAM01S_RS04855
   MetaNetX MNXR28672

107. isoheptadecanoyl-phosphatidate cytidylyltransferase (DASYNI17), EC 2.7.7.41
   CTP + H+ + 1,2-diisoheptadecanoyl-sn-glycerol 3-phosphate (15-methyl-hexadecanoyl, iso-C17) => CDP-1,2-diisoheptadecanoylglycerol (15-methyl-hexadecanoyl, iso-C17) + Diphosphate  (cytosol)
   Genes: SAM01S_RS07745
   MetaNetX MNXR80501

108. isoheptadecanoyl-CDPdiacylglycerolsn-glycerol-3-phosphate 3-phosphatidyltransferase (PGSAI17), EC 2.7.8.5
   CDP-1,2-diisoheptadecanoylglycerol (15-methyl-hexadecanoyl, iso-C17) + Glycerol 3-phosphate => CMP + H+ + Phosphatidylglycerophosphate (15-methyl-hexadecanoyl, iso-C17)  (cytosol)
   Genes: SAM01S_RS17845
   MetaNetX MNXR28716

109. isoheptadecanoyl-Phosphatidylglycerophosphate phosphohydrolase (PGPPI17), EC 3.1.3.27
   H2O + Phosphatidylglycerophosphate (15-methyl-hexadecanoyl, iso-C17) => Phosphatidylglycerol (15-methyl-hexadecanoyl, iso-C17) + phosphate  (cytosol)
   MetaNetX MNXR28722

110. isoheptadecanoyl-CDPdiacylglycerol-serine O-phosphatidyltransferase (PSSAI17), EC 2.7.8.8
   CDP-1,2-diisoheptadecanoylglycerol (15-methyl-hexadecanoyl, iso-C17) + L-serine => CMP + H+ + Phosphatidylserine (15-methyl-hexadecanoyl, iso-C17)  (cytosol)
   Genes: SAM01S_RS07780
   MetaNetX MNXR28683

111. isoheptadecanoyl-phosphatidylserine decarboxylase (PSDI17), EC 4.1.1.65
   H+ + Phosphatidylserine (15-methyl-hexadecanoyl, iso-C17) => CO2 + Phosphatidylethanolamine (15-methyl-hexadecanoyl, iso-C17)  (cytosol)
   Genes: SAM01S_RS07785
   MetaNetX MNXR28689

112. Glycerol-3-Phosphate Dehydrogenase (NAD) (G3PD1), EC 1.1.1.94
   Glycerol 3-phosphate + NAD+ <=> Dihydroxyacetone phosphate + H+ + NADH  (cytosol)
   Genes: SAM01S_RS08220
   MetaNetX MNXR2438

113. Alkaline Phosphatase (ALKP), EC 3.1.3.1
   Dihydroxyacetone phosphate + H2O => glycerone + phosphate  (cytosol)
   Genes: SAM01S_RS18550 or SAM01S_RS06865
   MetaNetX MNXR662

114. glycerol-3-phosphate dehydrogenase (NADP) (G3PD2), EC 1.1.1.94
   Glycerol 3-phosphate + NADP+ => Dihydroxyacetone phosphate + H+ + NADPH  (cytosol)
   Genes: SAM01S_RS08220
   Rhea 11099; KEGG R00844; MetaNetX MNXR99877

115. glycerol-3-phosphate dehydrogenase (ubiquinone-8) (G3PD5), EC 1.1.99.5
   Glycerol 3-phosphate + Ubiquinone-8 => Dihydroxyacetone phosphate + Ubiquinol-8  (cytosol)
   Genes: SAM01S_RS19290
   MetaNetX MNXR69074

116. glycerol-3-phosphate dehydrogenase (menaquinone-8) (G3PD6), EC 1.1.99.5
   Glycerol 3-phosphate + Menaquinone 8 => Dihydroxyacetone phosphate + Menaquinol 8  (cytosol)
   Genes: SAM01S_RS19290
   MetaNetX MNXR26706

117. glycerol-3-phosphate dehydrogenase (demethylmenaquinone-8) (G3PD7), EC 1.1.99.5
   2-Demethylmenaquinone 8 + Glycerol 3-phosphate => 2-Demethylmenaquinol 8 + Dihydroxyacetone phosphate  (cytosol)
   Genes: SAM01S_RS19290
   MetaNetX MNXR69075

118. glycerol 3 phosphate dehydrogenase FAD irreversible (G3PD8i)
   FAD + Glycerol 3-phosphate => Dihydroxyacetone phosphate + FADH2  (cytosol)
   Genes: SAM01S_RS19290

119. Phosphatidylserine syntase (n-C18:0) (PSSA180), EC 2.7.8.8
   CDP-1,2-dioctadecanoylglycerol + L-serine => CMP + H+ + phosphatidylserine (dioctadecanoyl, n-C18:0)  (cytosol)
   Genes: SAM01S_RS07780
   MetaNetX MNXR69817

120. Phosphatidylserine decarboxylase (n-C18:0) (PSD180), EC 4.1.1.65
   H+ + phosphatidylserine (dioctadecanoyl, n-C18:0) => CO2 + phosphatidylethanolamine (dioctadecanoyl, n-C18:0)  (cytosol)
   Genes: SAM01S_RS07785
   MetaNetX MNXR69806

121. Glycerophosphodiester Phosphodiesterase (Glycerophosphocholine) (GPDDA1), EC 3.1.4.2, 3.1.4.46
   sn-Glycero-3-phosphocholine + H2O => Choline + Glycerol 3-phosphate + H+  (cytosol)
   Genes: SAM01S_RS08610 or SAM01S_RS00200
   Rhea 16064; KEGG R01030; MetaNetX MNXR100410

122. Lysophospholipase L1 (2-acylglycerophosphoethanolamine, n-C12:0) (LPLIPAL1E120), EC 3.1.1.5
   1-Acyl-sn-glycero-3-phosphoethanolamine (n-C12:0) + H2O => laurate + sn-Glycero-3-phosphoethanolamine + H+  (cytosol)
   Genes: SAM01S_RS04585
   MetaNetX MNXR94194

123. Glycerophosphodiester phosphodiesterase (Glycerophosphoethanolamine) (GPDDA2), EC 3.1.4.46
   sn-Glycero-3-phosphoethanolamine + H2O => Ethanolamine + Glycerol 3-phosphate + H+  (cytosol)
   Genes: SAM01S_RS08610 or SAM01S_RS00200
   MetaNetX MNXR2803

124. Lysophospholipase L1 (2-acylglycerophosphoethanolamine, n-C14:0) (LPLIPAL1E140), EC 3.1.1.5
   1-Acyl-sn-glycero-3-phosphoethanolamine (n-C14:0) + H2O => sn-Glycero-3-phosphoethanolamine + H+ + tetradecanoate (n-C14:0)  (cytosol)
   Genes: SAM01S_RS04585
   MetaNetX MNXR3277

125. Lysophospholipase L1 (2-acylglycerophosphoethanolamine, n-C14:1) (LPLIPAL1E141), EC 3.1.1.5
   1-Acyl-sn-glycero-3-phosphoethanolamine (n-C14:1) + H2O => sn-Glycero-3-phosphoethanolamine + H+ + tetradecenoate (n-C14:1)  (cytosol)
   Genes: SAM01S_RS04585
   MetaNetX MNXR94195

126. Lysophospholipase L1 (2-acylglycerophosphoethanolamine, n-C16:0) (LPLIPAL1E160), EC 3.1.1.5
   1-Acyl-sn-glycero-3-phosphoethanolamine (n-C16:0) + H2O => sn-Glycero-3-phosphoethanolamine + H+ + Hexadecanoate (n-C16:0)  (cytosol)
   Genes: SAM01S_RS04585
   MetaNetX MNXR3279

127. Lysophospholipase L1 (2-acylglycerophosphoethanolamine, n-C16:1) (LPLIPAL1E161), EC 3.1.1.5
   1-Acyl-sn-glycero-3-phosphoethanolamine (n-C16:1) + H2O => sn-Glycero-3-phosphoethanolamine + H+ + Hexadecenoate (n-C16:1)  (cytosol)
   Genes: SAM01S_RS04585
   MetaNetX MNXR94196

128. Lysophospholipase L1 (2-acylglycerophosphoethanolamine, n-C18:0) (LPLIPAL1E180), EC 3.1.1.5
   1-Acyl-sn-glycero-3-phosphoethanolamine (n-C18:0) + H2O => sn-Glycero-3-phosphoethanolamine + H+ + octadecanoate (n-C18:0)  (cytosol)
   Genes: SAM01S_RS04585
   MetaNetX MNXR80382

129. Lysophospholipase L1 (2-acylglycerophosphoethanolamine, n-C18:1) (LPLIPAL1E181), EC 3.1.1.5
   1-Acyl-sn-glycero-3-phosphoethanolamine (n-C18:1) + H2O => sn-Glycero-3-phosphoethanolamine + H+ + octadecenoate (n-C18:1)  (cytosol)
   Genes: SAM01S_RS04585
   MetaNetX MNXR80383

130. Lysophospholipase L1 (2-acylglycerophosphoglycerol, n-C12:0) (LPLIPAL1G120), EC 3.1.1.5
   1-Acyl-sn-glycero-3-phosphoglycerol (n-C12:0) + H2O => laurate + Glycerophosphoglycerol + H+  (cytosol)
   Genes: SAM01S_RS04585
   MetaNetX MNXR94197

131. Glycerophosphodiester phosphodiesterase (Glycerophosphoglycerol) (GPDDA4), EC 3.1.4.46
   Glycerophosphoglycerol + H2O => Glycerol 3-phosphate + Glycerol + H+  (cytosol)
   Genes: SAM01S_RS08610 or SAM01S_RS00200
   MetaNetX MNXR69183

132. Lysophospholipase L1 (2-acylglycerophosphoglycerol, n-C14:0) (LPLIPAL1G140), EC 3.1.1.5
   1-Acyl-sn-glycero-3-phosphoglycerol (n-C14:0) + H2O => Glycerophosphoglycerol + H+ + tetradecanoate (n-C14:0)  (cytosol)
   Genes: SAM01S_RS04585
   MetaNetX MNXR94198

133. Lysophospholipase L1 (2-acylglycerophosphoglycerol, n-C14:1) (LPLIPAL1G141), EC 3.1.1.5
   1-Acyl-sn-glycero-3-phosphoglycerol (n-C14:1) + H2O => Glycerophosphoglycerol + H+ + tetradecenoate (n-C14:1)  (cytosol)
   Genes: SAM01S_RS04585
   MetaNetX MNXR94199

134. Lysophospholipase L1 (2-acylglycerophosphoglycerol, n-C16:0) (LPLIPAL1G160), EC 3.1.1.5
   1-Acyl-sn-glycero-3-phosphoglycerol (n-C16:0) + H2O => Glycerophosphoglycerol + H+ + Hexadecanoate (n-C16:0)  (cytosol)
   Genes: SAM01S_RS04585
   MetaNetX MNXR94200

135. Lysophospholipase L1 (2-acylglycerophosphoglycerol, n-C16:1) (LPLIPAL1G161), EC 3.1.1.5
   1-Acyl-sn-glycero-3-phosphoglycerol (n-C16:1) + H2O => Glycerophosphoglycerol + H+ + Hexadecenoate (n-C16:1)  (cytosol)
   Genes: SAM01S_RS04585
   MetaNetX MNXR94201

136. Lysophospholipase L1 (2-acylglycerophosphoglycerol, n-C18:0) (LPLIPAL1G180), EC 3.1.1.5
   1-Acyl-sn-glycero-3-phosphoglycerol (n-C18:0) + H2O => Glycerophosphoglycerol + H+ + octadecanoate (n-C18:0)  (cytosol)
   Genes: SAM01S_RS04585
   MetaNetX MNXR94202

137. Lysophospholipase L1 (2-acylglycerophosphoglycerol, n-C18:1) (LPLIPAL1G181), EC 3.1.1.5
   1-Acyl-sn-glycero-3-phosphoglycerol (n-C18:1) + H2O => Glycerophosphoglycerol + H+ + octadecenoate (n-C18:1)  (cytosol)
   Genes: SAM01S_RS04585
   MetaNetX MNXR69346

138. Lysophospholipase L2 (2-acylglycerophosphotidate, n-C12:0) (LPLIPAL2A120), EC 3.1.1.5
   2-dodecanoyl-sn-glycerol 3-phosphate + H2O => laurate + Glycerol 3-phosphate + 2 H+  (cytosol)
   Genes: SAM01S_RS04585
   MetaNetX MNXR69347

139. Lysophospholipase L2 (2-acylglycerophosphotidate, n-C14:0) (LPLIPAL2A140), EC 3.1.1.5
   2-tetradecanoyl-sn-glycerol 3-phosphate + H2O => Glycerol 3-phosphate + 2 H+ + tetradecanoate (n-C14:0)  (cytosol)
   Genes: SAM01S_RS04585
   MetaNetX MNXR69348

140. Lysophospholipase L2 (2-acylglycerophosphotidate, n-C14:1) (LPLIPAL2A141), EC 3.1.1.5
   2-tetradec-7-enoyl-sn-glycerol 3-phosphate + H2O => Glycerol 3-phosphate + 2 H+ + tetradecenoate (n-C14:1)  (cytosol)
   Genes: SAM01S_RS04585
   MetaNetX MNXR69349

141. Lysophospholipase L2 (2-acylglycerophosphotidate, n-C16:0) (LPLIPAL2A160), EC 3.1.1.5
   2-hexadecanoyl-sn-glycerol 3-phosphate + H2O => Glycerol 3-phosphate + 2 H+ + Hexadecanoate (n-C16:0)  (cytosol)
   Genes: SAM01S_RS04585
   MetaNetX MNXR83224

142. Lysophospholipase L2 (2-acylglycerophosphotidate, n-C16:1) (LPLIPAL2A161), EC 3.1.1.5
   2-hexadec-9-enoyl-sn-glycerol 3-phosphate + H2O => Glycerol 3-phosphate + 2 H+ + Hexadecenoate (n-C16:1)  (cytosol)
   Genes: SAM01S_RS04585
   MetaNetX MNXR80385

143. Lysophospholipase L2 (2-acylglycerophosphotidate, n-C18:0) (LPLIPAL2A180), EC 3.1.1.5
   2-octadecanoyl-sn-glycerol 3-phosphate + H2O => Glycerol 3-phosphate + 2 H+ + octadecanoate (n-C18:0)  (cytosol)
   Genes: SAM01S_RS04585
   MetaNetX MNXR83225

144. Lysophospholipase L2 (2-acylglycerophosphotidate, n-C18:1) (LPLIPAL2A181), EC 3.1.1.5
   2-octadec-11-enoyl-sn-glycerol 3-phosphate + H2O => Glycerol 3-phosphate + 2 H+ + octadecenoate (n-C18:1)  (cytosol)
   Genes: SAM01S_RS04585
   MetaNetX MNXR69352

145. Lysophospholipase L2 (2-acylglycerophosphoethanolamine, n-C12:0) (LPLIPAL2E120), EC 3.1.1.5
   2-Acyl-sn-glycero-3-phosphoethanolamine (n-C12:0) + H2O => laurate + sn-Glycero-3-phosphoethanolamine + H+  (cytosol)
   Genes: SAM01S_RS04585
   MetaNetX MNXR94217

146. Lysophospholipase L2 (2-acylglycerophosphoethanolamine, n-C14:0) (LPLIPAL2E140), EC 3.1.1.5
   2-Acyl-sn-glycero-3-phosphoethanolamine (n-C14:0) + H2O => sn-Glycero-3-phosphoethanolamine + H+ + tetradecanoate (n-C14:0)  (cytosol)
   Genes: SAM01S_RS04585
   MetaNetX MNXR3312

147. Lysophospholipase L2 (2-acylglycerophosphoethanolamine, n-C14:1) (LPLIPAL2E141), EC 3.1.1.5
   2-Acyl-sn-glycero-3-phosphoethanolamine (n-C14:1) + H2O => sn-Glycero-3-phosphoethanolamine + H+ + tetradecenoate (n-C14:1)  (cytosol)
   Genes: SAM01S_RS04585
   MetaNetX MNXR94218

148. Lysophospholipase L2 (2-acylglycerophosphoethanolamine, n-C16:0) (LPLIPAL2E160), EC 3.1.1.5
   2-Acyl-sn-glycero-3-phosphoethanolamine (n-C16:0) + H2O => sn-Glycero-3-phosphoethanolamine + H+ + Hexadecanoate (n-C16:0)  (cytosol)
   Genes: SAM01S_RS04585
   MetaNetX MNXR69370

149. Lysophospholipase L2 (2-acylglycerophosphoethanolamine, n-C16:1) (LPLIPAL2E161), EC 3.1.1.5
   2-Acyl-sn-glycero-3-phosphoethanolamine (n-C16:1) + H2O => sn-Glycero-3-phosphoethanolamine + H+ + Hexadecenoate (n-C16:1)  (cytosol)
   Genes: SAM01S_RS04585
   MetaNetX MNXR94219

150. Lysophospholipase L2 (2-acylglycerophosphoethanolamine, n-C18:0) (LPLIPAL2E180), EC 3.1.1.5
   2-Acyl-sn-glycero-3-phosphoethanolamine (n-C18:0) + H2O => sn-Glycero-3-phosphoethanolamine + H+ + octadecanoate (n-C18:0)  (cytosol)
   Genes: SAM01S_RS04585
   MetaNetX MNXR69371

151. Lysophospholipase L2 (2-acylglycerophosphoethanolamine, n-C18:1) (LPLIPAL2E181), EC 3.1.1.5
   2-Acyl-sn-glycero-3-phosphoethanolamine (n-C18:1) + H2O => sn-Glycero-3-phosphoethanolamine + H+ + octadecenoate (n-C18:1)  (cytosol)
   Genes: SAM01S_RS04585
   MetaNetX MNXR94220

152. Lysophospholipase L2 (2-acylglycerophosphoglycerol, n-C12:0) (LPLIPAL2G120), EC 3.1.1.5
   2-Acyl-sn-glycero-3-phosphoglycerol (n-C12:0) + H2O => laurate + Glycerophosphoglycerol + H+  (cytosol)
   Genes: SAM01S_RS04585
   MetaNetX MNXR94221

153. Lysophospholipase L2 (2-acylglycerophosphoglycerol, n-C14:0) (LPLIPAL2G140), EC 3.1.1.5
   2-Acyl-sn-glycero-3-phosphoglycerol (n-C14:0) + H2O => Glycerophosphoglycerol + H+ + tetradecanoate (n-C14:0)  (cytosol)
   Genes: SAM01S_RS04585
   MetaNetX MNXR94222

154. Lysophospholipase L2 (2-acylglycerophosphoglycerol, n-C14:1) (LPLIPAL2G141), EC 3.1.1.5
   2-Acyl-sn-glycero-3-phosphoglycerol (n-C14:1) + H2O => Glycerophosphoglycerol + H+ + tetradecenoate (n-C14:1)  (cytosol)
   Genes: SAM01S_RS04585
   MetaNetX MNXR94223

155. Lysophospholipase L2 (2-acylglycerophosphoglycerol, n-C16:0) (LPLIPAL2G160), EC 3.1.1.5
   2-Acyl-sn-glycero-3-phosphoglycerol (n-C16:0) + H2O => Glycerophosphoglycerol + H+ + Hexadecanoate (n-C16:0)  (cytosol)
   Genes: SAM01S_RS04585
   MetaNetX MNXR94224

156. Lysophospholipase L2 (2-acylglycerophosphoglycerol, n-C16:1) (LPLIPAL2G161), EC 3.1.1.5
   2-Acyl-sn-glycero-3-phosphoglycerol (n-C16:1) + H2O => Glycerophosphoglycerol + H+ + Hexadecenoate (n-C16:1)  (cytosol)
   Genes: SAM01S_RS04585
   MetaNetX MNXR94225

157. Lysophospholipase L2 (2-acylglycerophosphoglycerol, n-C18:0) (LPLIPAL2G180), EC 3.1.1.5
   2-Acyl-sn-glycero-3-phosphoglycerol (n-C18:0) + H2O => Glycerophosphoglycerol + H+ + octadecanoate (n-C18:0)  (cytosol)
   Genes: SAM01S_RS04585
   MetaNetX MNXR94226

158. Lysophospholipase L2 (2-acylglycerophosphoglycerol, n-C18:1) (LPLIPAL2G181), EC 3.1.1.5
   2-Acyl-sn-glycero-3-phosphoglycerol (n-C18:1) + H2O => Glycerophosphoglycerol + H+ + octadecenoate (n-C18:1)  (cytosol)
   Genes: SAM01S_RS04585
   MetaNetX MNXR94227